Styrene degradation - Vagococcus fluvialis
KEGG pathway vfv00643
Organism: Vagococcus fluvialis (Prokaryotes > Bacteria > Bacilli > Vagococcus)
Derived from the reference map by orthology, which does not show that the pathway is active here.
Class: Metabolism > Xenobiotics biodegradation and metabolism

Reactions
  Lactoyl-CoA => (S)-Lactate. Lactoyl-CoA + Acetate <=> (S)-Lactate + Acetyl-CoA (R05508, EC 2.8.3.1). Catalysed by propionate CoA-transferase: K5K99_00345, K5K99_00375.
  Acrylamide => Acrylic acid. Acrylic acid + Ammonia <=> Acrylamide + H2O (R05551, EC 3.5.1.4). Catalysed by amidase: K5K99_10635.
  3-Vinylcatechol => 2-Hydroxy-6-oxoocta-2,4,7-trienoate. 3-Vinylcatechol + Oxygen <=> 2-Hydroxy-6-oxoocta-2,4,7-trienoate (R05404, EC 1.13.11.2). Catalysed by catechol 2,3-dioxygenase: K5K99_07845, K5K99_12975.
  2-Phenylacetamide => Phenylacetic acid. 2-Phenylacetamide + H2O <=> Phenylacetic acid + Ammonia (R02540, EC 3.5.1.4). Catalysed by amidase: K5K99_10635.
